Organism: Rhinopomastus cyanomelas. Proteins placed by automatic annotation (unreviewed entries).

Sub-pathway: XMP from IMP
Step 1 of 1: IMP dehydrogenase (EC 1.1.1.205). Genes: Impdh2 (RHICYA_R14716, A0A7L1NKX9)
  IMP + NAD(+) + H2O = XMP + NADH + H(+) [RHEA:11708]

Pathway: XMP biosynthesis via de novo pathway (purine metabolism) in Rhinopomastus cyanomelas.
